Aromatic Compound degradation in Celeribacter ethanolicus NH195
Subsystem of EMBL GEMs Celeribacter ethanolicus NH195, a genome-scale metabolic model of Celeribacter ethanolicus NH195. It holds 3 reactions and 1 gene.
The model file names no subsystems; reactions are grouped by the subsystem or pathway that their identifiers have in BiGG, VMH, KEGG or MetaCyc, so a group may be only a fragment of its pathway.

- NAD+ + Benzyl alcohol ⇌ H+ + NADH + Benzaldehyde in the cytosol. Benzyl alcohol dehydrogenase (EC 1.1.1.90), no gene assigned.
- H2O + NAD+ + Benzaldehyde → 2 H+ + NADH + Benzoate in the cytosol. Benzaldehyde dehydrogenase (EC 1.2.1.29), no gene assigned.
- H2O + NAD+ + 4-Hydroxybenzaldehyde → 4-Hydroxybenzoate + 2 H+ + NADH in the cytosol. VNDH 2 (EC 1.2.1.64), encoded by WP_066702166.1.